2763645.3 (emmamglass/ProbioticsAndWomensHealth), a genome-scale metabolic model of Lentihominibacter hominis: subsystems with one or two reactions
The model file names no subsystems; reactions are grouped by the subsystem or pathway that their identifiers have in BiGG, VMH, KEGG or MetaCyc, so a group may be only a fragment of its pathway.
Gene identifiers with a prefix, such as amic:Ami3637_13565, appear to be sequence matches in KEGG and can belong to other species.

vancomycin resistance I
- D-Alanine + D-Lactate + ATP <-> (2R)-2-(D-Alanyloxy)propanoic acid + ADP + Phosphate in the cytosol. D-Alanine:(R)-Lactate Ligase (Adp-Forming) (EC 6.1.2.1), encoded by amic:Ami3637_13565.

Primary bile acid biosynthesis
- (25R)-3alpha,7alpha-Dihydroxy-5beta-cholestanoyl-CoA <-> (25S)-3alpha,7alpha-Dihydroxy-5beta-cholestanoyl-CoA in the cytosol. 3alpha,7alpha-dihydroxy-5beta-cholestanoyl-CoA 25-epimerase (EC 5.1.99.4), encoded by acit:HPK19_24505 or doe:DENOEST_2576 or nbg:DV706_09850.
- (25R)-3alpha,7alpha,12alpha-Trihydroxy-5beta-cholestan-26-oyl-CoA <-> (25S)-3alpha,7alpha,12alpha-Trihydroxy-5beta-cholestan-26-oyl-CoA in the cytosol. 3alpha,7alpha,12alpha-trihydroxy-5beta-cholestan-26-oyl-CoA25-epimerase (EC 5.1.99.4), encoded by acit:HPK19_24505 or doe:DENOEST_2576 or nbg:DV706_09850.

C5-Branched dibasic acid metabolism
- S-Citramalate + Succinyl-CoA <-> Succinate + L-Citramalyl-CoA in the cytosol. Succinyl-CoA:citramalate CoA-transferase (EC 2.8.3.7), encoded by boh:AKI39_05275 or aug:URS_0099.
- Itaconate + Succinyl-CoA <-> Itaconyl-CoA + Succinate in the cytosol. Succinyl-CoA:citramalate CoA-transferase (EC 2.8.3.20, 2.8.3.7), encoded by boh:AKI39_05275 or aug:URS_0099.

Biosynthesis of unsaturated fatty acids
- 3-Oxostearoyl-CoA + NADPH + H+ <-> 3-Hydroxystearoyl-CoA + NADP in the cytosol. rxn07573 (EC 1.1.1.-), encoded by amij:EQM06_11525 or dalk:DSCA_04410.

molybdenum cofactor biosynthesis
- Molybdopterin + ATP <-> 5'-O-{[({[(5aR,8R,9aR)-2-amino-4-oxo-6-sulfanyl-7-sulfido-3,5,5a,8,9a,10-hexahydro-4H-pyrano[3,2-g]pteridin-8-yl]methoxy}phosphinato)oxy]phosphinato}adenosine + PPi in the cytosol. ATP:molybdopterin adenylyltransferase (EC 2.7.7.75), encoded by toc:Toce_0276.
- Molybdate + 5'-O-{[({[(5aR,8R,9aR)-2-amino-4-oxo-6-sulfanyl-7-sulfido-3,5,5a,8,9a,10-hexahydro-4H-pyrano[3,2-g]pteridin-8-yl]methoxy}phosphinato)oxy]phosphinato}adenosine + H+ <-> Mo-molybdopterin + H2O + AMP in the cytosol. Adenylyl-Molybdopterin:Molybdate Molybdate Transferase (Amp-Forming) (EC 2.10.1.1), encoded by iva:Isova_2221 or sfu:Sfum_0615 or lxl:KDY119_02433 or csci:HDCHBGLK_01927 or aai:AARI_04680 or stha:NCTC11429_03977.

glycerol degradation V
- Phosphoenolpyruvate + Glycerone -> Glycerone-phosphate + Pyruvate in the cytosol. Phosphoenolpyruvate:glycerone phosphotransferase (EC 2.7.1.121), encoded by arca:HC352_05765.

S-methyl-5'-thioadenosine degradation III
- 5-Methylthioadenosine + H2O + H+ <-> 5'-Deoxy-5'-methylthioinosine + NH3 in the cytosol. S-Methyl-5'-Thioadenosine Amidohydrolase (EC 3.5.4.31), encoded by cbol:CGC65_11185 or sfu:Sfum_2961 or abut:Ami103574_09915 or prq:CYG50_12280 or cdf:CD630_20820 or och:CES85_4659.

enterobacterial common antigen biosynthesis
- UDP-N-acetylglucosamine + Undecaprenylphosphate <-> Undecaprenyl diphospho N-acetyl-glucosamine + UMP in the cytosol. Udp-N-Acetyl-D-Glucosamine:Undecaprenyl-Phosphate N-Acetyl-D-Glucosamine Phosphotransferase (EC 2.7.8.33), encoded by abut:Ami103574_15435.

Phosphonate and phosphinate metabolism
- Ciliatine + Pyruvate <-> L-Alanine + Phosphonoacetaldehyde in the cytosol. (2-Aminoethyl)phosphonate:pyruvate aminotransferase (EC 2.6.1.37), encoded by ppn:Palpr_0229.
- Phosphonoacetaldehyde + H2O -> Phosphate + H+ + Acetaldehyde in the cytosol. 2-Phosphonoacetaldehyde phosphonohydrolase (EC 3.11.1.1), encoded by bpro:PMF13cell1_01419.

Fluorobenzoate degradation
- 5-Fluoromuconolactone + H2O <-> F- + 2 H+ + Maleylacetate in the cytosol. 5-fluoromuconolactone lactonohydrolase (EC 3.1.1.45), encoded by dpg:DESPIGER_0862.
- 4-Fluoromuconolactone + H2O <-> 2 H+ + F- + Maleylacetate in the cytosol. 4-fluoromuconolactone lactonohydrolase (EC 3.1.1.45), encoded by dpg:DESPIGER_0862.

Toluene degradation
- 2-Chloro-5-methyl-cis-dienelactone + H2O <-> 2-Chloro-5-methylmaleylacetate + H+ in the cytosol. Dienelactone Hydrolase (EC 3.1.1.45), encoded by dpg:DESPIGER_0862.
- 3-Chloro-2-methylmaleylacetate + H+ -> 3-Chloro-2-methyldienelactone + H2O in the cytosol. Dienelactone Hydrolase (EC 3.1.1.45), encoded by dpg:DESPIGER_0862.

acetyl-CoA fermentation to butanoate II
- 3-Hydroxybutanoyl-CoA + NADP <-> Acetoacetyl-CoA + NADPH + H+ in the cytosol. (S)-3-Hydroxybutanoyl-CoA:NADP+ oxidoreductase (EC 1.1.1.157, 1.1.1.36), encoded by amic:Ami3637_00955 or amic:Ami3637_06185.

dTDP-3-acetamido-alpha-D-fucose biosynthesis
- dTDP-3-amino-3,6-dideoxy-alpha-D-galactopyranose + Acetyl-CoA -> dTDP-3-N-acetyl-alpha-D-fucosamine + CoA + H+ in the cytosol. acetyl-CoA:dTDP-3-amino-3,6-dideoxy-alpha-D-galactopyranose 3-N-acetyltransferase (EC 2.3.1.197), encoded by ag:AAS55721.

superpathway of seleno-compound metabolism
- O-Acetyl-L-serine + Selenide <-> Selenocysteine + Acetate in the cytosol. O3-Acetyl-L-serine acetate-lyase (adding hydrogen sulfide) (EC 2.5.1.47), encoded by fpa:FPR_12050 or byl:A4V09_21485 or amic:Ami3637_04160.

Glutathione metabolism
- R-S-Cysteinylglycine + H2O <-> Glycine + R-S-Alanine in the cytosol. Cytosol Aminopeptidase (EC 3.4.11.1, 3.4.11.2, 3.4.11.23), encoded by abut:Ami103574_15040 or amic:Ami3637_16855.
- Cys-Gly + H2O <-> Glycine + L-Cysteine in the cytosol. L-cysteinylglycine dipeptidase (EC 3.4.11.1, 3.4.11.2, 3.4.11.23), encoded by abut:Ami103574_15040 or amic:Ami3637_16855.

Phenylpropanoid biosynthesis
- beta-D-Glucosyl-2-coumarinate + H2O <-> beta-D-Glucose + 2-Coumarinate in the cytosol. Beta-D-Glucosyl-2-Coumarinate Glucohydrolase (EC 3.2.1.21), encoded by mfol:DXT68_14260 or lxy:O159_27230.
- 5-Hydroxyferuloyl-CoA + S-Adenosyl-L-methionine <-> Sinapoyl-CoA + S-Adenosyl-homocysteine + H+ in the cytosol. S-Adenosyl-L-Methionine:Caffeoyl-Coa 3-O-Methyltransferase (EC 2.1.1.104), encoded by bce:BC4378.

Taurine and hypotaurine metabolism
- Phosphate + Acetyl-CoA <-> Acetylphosphate + CoA in the cytosol. Acetyl-Coa:Phosphate Acetyltransferase (EC 2.3.1.8), encoded by ehl:EHLA_1021.
- ATP + Acetate <-> ADP + Acetylphosphate in the cytosol. Acetate Kinase (Ec:2.7.2.1) (EC 2.7.2.15), encoded by amij:EQM06_05960.

Inositol phosphate metabolism
- (+)-chiro-inositol + NAD <-> (2R,3R,4S,5S,6R)-2,3,4,5,6-pentahydroxycyclohexanone + NADH + H+ in the cytosol. D-Chiro-Inositol:Nad+ Oxidoreductase (EC 1.1.1.18, 1.1.1.369), encoded by far:ABE41_017515.
- scyllo-Inositol + NADP <-> NADPH + H+ + 2-Inosose in the cytosol. scyllo-inositol:NADP+ oxidoreductase (EC 1.1.1.-, 1.1.1.371), encoded by vpi:BW732_08120.

Streptomycin biosynthesis
- L-Inositol + NAD <-> 2-Inosose + NADH + H+ in the cytosol. myo-Inositol:NAD+ 2-oxidoreductase (EC 1.1.1.18), encoded by far:ABE41_017515.
- ATP + D-Glucose <-> ADP + H+ + D-glucose-6-phosphate in the cytosol. Hexokinase (EC 2.7.1.1, 2.7.1.2), encoded by pbh:AAW51_3022.

Metabolism of xenobiotics by cytochrome P450
- 1,2-Dihydronaphthalene-1,2-diol + NADP -> 1,2-Naphthalenediol + NADPH + H+ in the cytosol. 1,2-Dihydronaphthalene-1,2-diol dehydrogenase (EC 1.3.1.20), encoded by pta:HPL003_12505.

Caprolactam degradation
- 2-Oxepanone + H2O -> 6-Hydroxyhexanoate + H+ in the cytosol. epsilon-Caprolactone lactonohydrolase (EC 3.1.1.-, 3.1.1.17), encoded by lmoi:VV02_16325.

Carotenoid biosynthesis
- 7,9,7',9'-Tetra-cis-lycopene <-> Lycopene in the cytosol. 7,9,7',9'-tetracis-lycopene cis-trans-isomerase (EC 5.2.1.-, 5.2.1.13), encoded by sgp:SpiGrapes_3087.

fatty acid beta-oxidation II (peroxisome)
- Hexanoyl-CoA + O2 -> (2E)-Hexenoyl-CoA + H2O2 in the cytosol. Acyl-Coa Oxidase (EC 1.3.3.6), encoded by fnu:FN1424 or acac:EYQ97_11995 or amij:EQM06_07260.

Butirosin and neomycin biosynthesis
- NADPH + FMN + H+ <-> NADP + FMNH2 in the cytosol. FMN reductase (EC 1.5.1.-, 1.5.1.29, 1.5.1.38), encoded by lcu:PL11_003805.
- NAD + FMNH2 <-> NADH + FMN + H+ in the cytosol. FMNH2:NAD+ oxidoreductase (EC 1.5.1.-, 1.5.1.29, 1.5.1.39), encoded by fcl:A4G17_04940.

Polyketide sugar unit biosynthesis
- dTDP-3-oxo-4,6-dideoxy-D-glucose + L-Glutamate <-> dTDP-3-amino-3,4,6-trideoxy-D-glucose + 2-Oxoglutarate in the cytosol. Dtdp-3-Amino-3,4,6-Trideoxy-D-Glucose:2-Oxoglutarate Aminotransferase (EC 2.6.1.-), encoded by acti:UA75_17820.

citrate lyase activation
- ATP + Dephospho-CoA <-> 2'-(5''-triphosphoribosyl)-3'-dephospho-CoA + Adenine in the cytosol. Atp:3'-Dephospho-Coa 5-Triphosphoribosyltransferase (EC 2.4.2.52, 2.7.8.25), encoded by auh:AWM75_07060.

Carbon fixation in photosynthetic organisms
- D-fructose-6-phosphate + Glyceraldehyde3-phosphate <-> D-Xylulose5-phosphate + D-Erythrose4-phosphate in the cytosol. Transketolase, Putative (EC 2.2.1.1), encoded by amic:Ami3637_01605 or amij:EQM06_04720.
- D-Erythrose4-phosphate + Glycerone-phosphate <-> Sedoheptulose 1,7-bisphosphate in the cytosol. Sedoheptulose 1,7-Bisphosphate D-Glyceraldehyde-3-Phosphate-Lyase (EC 4.1.2.-, 4.1.2.13), encoded by amic:Ami3637_10985.

Nitrotoluene degradation
- 2,4-Diamino-6-nitrotoluene + Acetyl-CoA -> 4-Acetamido-2-amino-6-nitrotoluene + CoA in the cytosol. acetyl-CoA:2,4-diamino-6-nitrotoluene N-acetyltransferase (EC 2.3.1.5), encoded by pchi:PC41400_16340.

Tropane, piperidine and pyridine alkaloid biosynthesis
- delta1-Piperideine-6-L-carboxylate + H2O + H+ <-> 2-Aminoadipate 6-semialdehyde in the cytosol. (S)-2-Amino-6-Oxohexanoate Hydro-Lyase (Spontaneous) (EC 1.4.1.18), encoded by dov:DSCO28_57840 or bbe:BBR47_44960.
- H2O + NAD + L-Lysine <-> Allysine + NADH + NH3 + H+ in the cytosol. L-Lysine:NAD+ 6-oxidoreductase (deaminating) (EC 1.4.1.18), encoded by dov:DSCO28_57840 or bbe:BBR47_44960.

Biotin metabolism
- BIOT + ATP -> Biotinyl-5-AMP + PPi in the cytosol. Biotin:CoA ligase (AMP-forming) (EC 6.2.1.11, 6.3.4.10, 6.3.4.11), encoded by wci:WS105_0555 or amij:EQM06_10365.
- Apo-[carboxylase] + Biotinyl-5-AMP <-> Holo-[carboxylase] + AMP + 2 H+ in the cytosol. Biotinyl-5'-AMP:apo-[carboxylase] ligase (AMP-forming) (EC 6.3.4.10, 6.3.4.11, 6.3.4.15), encoded by wci:WS105_0555 or amij:EQM06_10365.

Biosynthesis of ansamycins
- Aminofructose 6-phosphate + ribose-5-phosphate <-> Iminoerythrose 4-phosphate + Sedoheptulose7-phosphate in the cytosol. 1-deoxy-1-imino-D-erythrose 4-phosphate synthase (EC 2.2.1.1), encoded by amic:Ami3637_01605 or amij:EQM06_04720.

Ascorbate and aldarate metabolism
- L-Galactose + NAD <-> L-Galactono-1,4-lactone + NADH + H+ in the cytosol. L-Galactose:Nad+ 1-Oxidoreductase (EC 1.1.1.122, 1.1.1.316), encoded by ccz:CCALI_02601 or zga:ZOBELLIA_3539 or ppsc:EHS13_09070.
- Glucurone + 2 H2O + NAD <-> D-Glucarate + NADH + 3 H+ in the cytosol. D-Glucuronolactone:NAD+ oxidoreductase (EC 1.2.1.3), encoded by dov:DSCO28_43750.

Sphingolipid metabolism
- Sulfatide + H2O <-> Cerebroside + Sulfate + H+ in the cytosol. Sulfatide sulfohydrolase (EC 3.1.6.1, 3.1.6.8), encoded by vir:X953_15095.

Steroid hormone biosynthesis
- Estrone 3-sulfate + H2O -> Estrone + Sulfate + H+ in the cytosol. Estrone 3-sulfate sulfohydrolase (EC 3.1.6.1, 3.1.6.2), encoded by vir:X953_15095.

pyruvate fermentation to acetate and lactate I
- NAD + CoA + Pyruvate <-> NADH + CO2 + Acetyl-CoA in the cytosol. Pyruvate Dehydrogenase (EC 1.2.1.-, 1.2.1.M10, 1.2.4.1), encoded by clo:HMPREF0868_1025.

Ether lipid metabolism
- Plasmenylethanolamine + H2O <-> Aminoethanol + 2-Acyl-1-(1-alkenyl)-sn-glycero-3-phosphate + H+ in the cytosol. R07385 (EC 3.1.4.4), encoded by hna:Hneap_2217.

Glycosphingolipid biosynthesis - ganglio series
- GM2 + H2O <-> N-Acetyl-beta-D-galactosamine + GM3 in the cytosol. N-Acetyl-D-galactosaminyl-(N-acetylneuraminyl)-D-galactosyl-D- glucosylceramide N-acetylhexosaminohydrolase (EC 3.2.1.52), encoded by bbi:BBIF_1382.

cyanate degradation
- H+ + H2CO3 <-> H2O + CO2 in the cytosol. Carbonic acid hydro-lyase (EC 4.2.1.1), encoded by asip:AQUSIP_11000.

Aminoacyl-tRNA biosynthesis
- Glu-tRNA(Gln) + H2O + ATP + L-Glutamine <-> Gln-tRNA(Gln) + ADP + Phosphate + L-Glutamate + H+ in the cytosol. Glu-Trna(Gln):L-Glutamine Amido-Ligase(Adp-Forming) (EC 6.3.5.7), encoded by ert:EUR_22340.
- Asn-tRNA(Asn) + ADP + Phosphate + L-Glutamate + 2 H+ <-> Asp-tRNA(Asn) + H2O + ATP + L-Glutamine in the cytosol. Asp-tRNA(Asn):L-glutamine amido-ligase (ADP-forming) (EC 6.3.5.6), encoded by ert:EUR_22340.

superpathway of (Kdo)2-lipid A biosynthesis
- D-Ribulose5-phosphate <-> D-Arabinose5-phosphate in the cytosol. D-Arabinose-5-Phosphate Aldose-Ketose-Isomerase (EC 5.3.1.13), encoded by saf:SULAZ_0260.

Fatty acid elongation
- Acetyl-CoA + Butyryl-CoA <-> 3-Oxohexanoyl-CoA + CoA in the cytosol. Acetyl-Coa C-Acyltransferase, Putative / 3-Ketoacyl-Coa Thiolase, Putative (EC 2.3.1.16, 2.3.1.9), encoded by abut:Ami103574_15495.

Naphthalene degradation
- (2-Naphthyl)methanol + NAD <-> 2-Naphthaldehyde + NADH + H+ in the cytosol. Alcohol:Nad+ Oxidoreductase (EC 1.1.1.1), encoded by ddl:Desdi_0679.
- 1-Naphthalenemethanol + NAD <-> 1-Naphthaldehyde + NADH + H+ in the cytosol. 1-Hydroxymethylnaphthalene:Nad+ Oxidoreductase (EC 1.1.1.1), encoded by ddl:Desdi_0679.

N-Glycan biosynthesis
- Dolichyl phosphate + H+ + GDP-mannose <-> Dolichyl phosphate D-mannose + GDP in the cytosol. GDPmannose:dolichyl-phosphate O-beta-D-mannosyltransferase (EC 2.4.1.83), encoded by fnu:FN1094.

superpathway of branched chain amino acid biosynthesis
- L-Threonine <-> 2-Aminobut-2-enoate + H2O in the cytosol. rxn45899_c, no gene assigned.

iron reduction and absorption
- 2 Fe2+ [extracellular] <-> 2 Fe2+ [cytosol]. RXN-9458.ce, no gene assigned.

capsaicin biosynthesis
- Isobutyryl-CoA + 9 NADPH + 8 H+ + 2 Malonyl-acyl-carrierprotein- <-> (E)-8-methyl-6-nonenoate + 5 H2O + 9 NADP + CoA + 2 ACP in the cytosol. rxn41088_c, no gene assigned.
- 3 H2O + H+ + Isobutyryl-CoA + 2 Malonyl-acyl-carrierprotein- <-> 4 O2 + CoA + 2 ACP + (E)-8-methyl-6-nonenoate in the cytosol. RXN-8926, no gene assigned.

L-methionine biosynthesis IV (archaea)
- 2 Reduced-ferredoxins + 3 H+ + H2S + L-Aspartate4-semialdehyde <-> 2 Oxidized-ferredoxins + H2O + Homocysteine in the cytosol. rxn41427_c (EC 2.8.1.m), no gene assigned.

assimilatory sulfate reduction II
- 3 H2O + H2S + 6 Oxidized-ferredoxins <-> 6 H+ + Sulfite + 6 Reduced-ferredoxins in the cytosol. SULFITE-REDUCTASE-FERREDOXIN-RXN (EC 1.8.7.1), no gene assigned.

pyoverdine I biosynthesis
- 2 N5-formyl-N5-hydroxy-L-ornithine + L-Glutamate + L-Lysine + L-Arginine + 2 L-Serine + L-Tyrosine + 2 L-Threonine + L-2,4-Diaminobutyrate <-> ferribactin + 12 H2O in the cytosol. RXN-11126, no gene assigned.
- 11 ATP + L-Glutamate + L-Lysine + L-Arginine + 2 L-Serine + L-Tyrosine + 2 L-Threonine + L-2,4-Diaminobutyrate + 2 N5-formyl-N5-hydroxy-L-ornithine <-> H2O + 11 PPi + 11 AMP + 22 H+ + ferribactin in the cytosol. rxn42091_c, no gene assigned.

L-lysine biosynthesis I
- Pyruvate + L-Aspartate4-semialdehyde -> 2 H2O + H+ + Dihydrodipicolinate in the cytosol. Dihydrodipicolinic Acid Synthase (EC 4.2.1.52), no gene assigned.

homolactic fermentation
- D-glucose-6-phosphate <-> 6-O-phosphonato-beta-D-fructofuranose in the cytosol. Glucose 6 Phosphate Isomerase (EC 5.3.1.9), no gene assigned.

sedoheptulose bisphosphate bypass
- ATP + Sedoheptulose7-phosphate <-> ADP + H+ + Sedoheptulose 1,7-bisphosphate in the cytosol. ATP:Sedoheptulose 7-phosphate 1-phosphotransferase (EC 2.7.1.11), no gene assigned.

nitrogen fixation II (flavodoxin)
- 6 Reduced-flavodoxins + H2O + ATP + 7 H+ + N2 <-> 6 Oxidized-flavodoxins + ADP + Phosphate + 2 NH3 in the cytosol. Reduced Flavodoxin:Dinitrogen Oxidoreductase (Atp-Hydrolysing) (EC 1.19.6.1), no gene assigned.

nitrite-dependent anaerobic methane oxidation
- 2 NO <-> O2 + N2 in the cytosol. R09996, no gene assigned.